Organism: Pseudidiomarina halophila. Proteins placed by automatic annotation (unreviewed entries).

Member: tRNA (guanine(46)-N(7))-methyltransferase (EC 2.1.1.33). Genes: trmB (CWI69_05875, A0A432Y1T0)
  guanosine(46) in tRNA + S-adenosyl-L-methionine = N(7)-methylguanosine(46) in tRNA + S-adenosyl-L-homocysteine [RHEA:42708]

Pathway: N(7)-methylguanine-tRNA biosynthesis (trna modification) in Pseudidiomarina halophila.
